# AA30G00135 targets

Organism: Aethionema arabicum
Source: PlantRegMap
Method: promoter scan with the factor's binding motif, no further support

Genes with the motif in their promoter (189):
AA102G00017, AA102G00132, AA105G00021, AA1080G00003, AA10G00018, AA10G00441, AA10G00451, AA10G00468, AA1115G00001, AA112G00007, AA114G00010, AA1173G00001, AA118G00070, AA119G00010, AA11G00014, AA120G00005, AA122G00009, AA124G00013, AA12G00025, AA12G00108, AA12G00136, AA131G00035, AA1379G00001, AA137G00005, AA148G00004,
AA14G00048, AA159G00006, AA15G00083, AA15G00165, AA15G00202, AA15G00275, AA16G00042, AA16G00043, AA17G00055, AA17G00056, AA18G00019, AA18G00020, AA18G00119, AA18G00157, AA18G00231, AA198G00023, AA19G00334, AA19G00365, AA1G00096, AA1G00097, AA2019G00001, AA2073G00001, AA208G00008, AA21G00007, AA21G00057,
AA21G00292, AA24G00055, AA25G00008, AA25G00013, AA25G00059, AA25G00074, AA26G00323, AA26G00366, AA26G00394, AA26G00575, AA29G00060, AA29G00077, AA29G00091, AA2G00157, AA2G00246, AA2G00247, AA2G00248, AA2G00249, AA2G00250, AA30G00004, AA30G00202, AA30G00357, AA31G00002, AA31G00245, AA31G00305,
AA31G00403, AA31G00489, AA31G00705, AA31G00763, AA31G00857, AA31G00875, AA32G00636, AA32G00638, AA32G00663, AA32G00880, AA33G00069, AA33G00267, AA33G00333, AA33G00334, AA35G00021, AA37G00004, AA38G00003, AA38G00049, AA395G00001, AA39G00299, AA39G00531, AA39G00539, AA39G00547, AA39G00640, AA39G00779,
AA39G00816, AA3G00167, AA3G00237, AA3G00240, AA3G00241, AA40G00114, AA40G00268, AA40G00281, AA40G00314, AA41G00001, AA41G00011, AA42G00040, AA44G00134, AA44G00197, AA44G00448, AA44G00470, AA44G00577, AA44G00660, AA46G00079, AA46G00080, AA46G00094, AA46G00126, AA477G00001, AA48G00039, AA491G00006,
AA4G00065, AA4G00152, AA50G00005, AA52G00022, AA53G00377, AA53G00459, AA53G00695, AA53G00720, AA53G00721, AA53G00857, AA53G00881, AA53G00924, AA54G00034, AA54G00266, AA54G00363, AA55G00023, AA57G00016, AA57G00154, AA57G00317, AA57G00456, AA57G00522, AA59G00027, AA5G00278, AA60G00015, AA60G00129,
AA60G00143, AA61G00026, AA61G00060, AA61G00072, AA61G00118, AA61G00135, AA61G00197, AA61G00249, AA61G00376, AA61G00642, AA65G00022, AA65G00134, AA65G00229, AA65G00329, AA665G00002, AA67G00023, AA6G00031, AA6G00155, AA6G00281, AA74G00033, AA77G00028, AA79G00020, AA7G00143, AA83G00017, AA87G00196,
AA87G00239, AA87G00325, AA8G00111, AA90G00019, AA93G00001, AA93G00002, AA93G00041, AA93G00042, AA93G00209, AA93G00234, AA93G00244, AA99G00004, AA9G00128, AA9G00129
